L-homocysteine biosynthesis in Solemya pervernicosa gill symbiont

Class: Amino-acid biosynthesis. Proteins placed by automatic annotation (unreviewed entries).

Sub-pathway: L-homocysteine from S-adenosyl-L-homocysteine
Step 1 of 1: adenosylhomocysteinase (EC 3.13.2.1). Genes: ahcY (BOW53_01725, A0A1T2L9Z4)
  S-adenosyl-L-homocysteine + H2O = L-homocysteine + adenosine [RHEA:21708]
